A KEGG organism pathway
Organism: Deinococcus geothermalis (Prokaryotes > Bacteria > Deinococcota > Deinococcus)
The steps and any description are KEGG's general ones. This genome's genes are matched to them by orthology.

## Reaction sequence 1
1. Cob(II)yrinate a,c diamide => Adenosyl cobyrinate a,c diamide. 2 ATP + 2 Cob(II)yrinate a,c diamide + [Reduced NADPH---hemoprotein reductase] <=> 2 Triphosphate + 2 Adenosyl cobyrinate a,c diamide + [Oxidized NADPH---hemoprotein reductase] (R12184, EC 2.5.1.17). Catalysed by cob(I)alamin adenosyltransferase: Dgeo_0666; cob(I)alamin adenosyltransferase: Dgeo_2362.
2. Adenosyl cobyrinate a,c diamide => Adenosyl cobyrinate hexaamide. Adenosyl cobyrinate a,c diamide + 4 L-Glutamine + 4 ATP + 4 H2O <=> Adenosyl cobyrinate hexaamide + 4 L-Glutamate + 4 Orthophosphate + 4 ADP (R05225, EC 6.3.5.10). Catalysed by adenosylcobyric acid synthase: Dgeo_2874.
3. Adenosyl cobyrinate hexaamide => Adenosyl cobinamide. ATP + Adenosyl cobyrinate hexaamide + (R)-1-Aminopropan-2-ol <=> ADP + Orthophosphate + Adenosyl cobinamide (R07302, EC 6.3.1.10). Catalysed by adenosylcobinamide-phosphate synthase: Dgeo_2348.
4. Adenosyl cobinamide => Adenosyl cobinamide phosphate. Adenosyl cobinamide + ATP <=> Adenosyl cobinamide phosphate + ADP (R05221, EC 2.7.1.156). Catalysed by adenosylcobinamide kinase / adenosylcobinamide-phosphate guanylyltransferase: Dgeo_2873. Alternatively: Adenosyl cobinamide + GTP <=> Adenosyl cobinamide phosphate + GDP (R06558, EC 2.7.1.156). Catalysed by adenosylcobinamide kinase / adenosylcobinamide-phosphate guanylyltransferase: Dgeo_2873.
- Alternative to steps 3-4: Adenosyl cobyrinate hexaamide => Adenosyl cobinamide phosphate. Adenosyl cobyrinate hexaamide + D-1-Aminopropan-2-ol O-phosphate + ATP <=> Adenosyl cobinamide phosphate + ADP + Orthophosphate (R06529, EC 6.3.1.10). Catalysed by adenosylcobinamide-phosphate synthase: Dgeo_2348.
5. Adenosyl cobinamide phosphate => Adenosine-GDP-cobinamide. Adenosyl cobinamide phosphate + GTP <=> Adenosine-GDP-cobinamide + Diphosphate (R05222, EC 2.7.7.62). Catalysed by adenosylcobinamide kinase / adenosylcobinamide-phosphate guanylyltransferase: Dgeo_2873.
6. New starting compound: Dimethylbenzimidazole => N1-(5-Phospho-alpha-D-ribosyl)-5,6-dimethylbenzimidazole. Nicotinate D-ribonucleotide + Dimethylbenzimidazole <=> Nicotinate + N1-(5-Phospho-alpha-D-ribosyl)-5,6-dimethylbenzimidazole + H+ (R04148, EC 2.4.2.21). Catalysed by nicotinate-nucleotide--dimethylbenzimidazole phosphoribosyltransferase: Dgeo_2872.
7. N1-(5-Phospho-alpha-D-ribosyl)-5,6-dimethylbenzimidazole => alpha-Ribazole. N1-(5-Phospho-alpha-D-ribosyl)-5,6-dimethylbenzimidazole + H2O <=> alpha-Ribazole + Orthophosphate (R04594, EC 3.1.3.73). Catalysed by alpha-ribazole phosphatase: Dgeo_2366.
8. Adenosine-GDP-cobinamide + alpha-Ribazole => Cobamide coenzyme. Cobamide coenzyme + GMP <=> Adenosine-GDP-cobinamide + alpha-Ribazole (R05223, EC 2.7.8.26). Catalysed by adenosylcobinamide-GDP ribazoletransferase: Dgeo_2367.

## Reaction sequence 2 (genes listed for only part of it)
1. Uroporphyrinogen III => Precorrin 2. 2 S-Adenosyl-L-methionine + Uroporphyrinogen III <=> 2 S-Adenosyl-L-homocysteine + Precorrin 2 (R03194, EC 2.1.1.107). Catalysed by uroporphyrinogen III methyltransferase / synthase: Dgeo_2131.
2. Precorrin 2 => Sirohydrochlorin. Precorrin 2 + NAD+ <=> Sirohydrochlorin + NADH + H+ (R03947, EC 1.3.1.76). Catalysed by precorrin-2 dehydrogenase: Dgeo_2129.
3. Sirohydrochlorin => Cobalt-sirohydrochlorin. Sirohydrochlorin + Cobalt ion <=> Cobalt-sirohydrochlorin + 2 H+ (R05807, EC 4.99.1.3). Catalysed by sirohydrochlorin cobaltochelatase: Dgeo_0274.
4. Cobalt-sirohydrochlorin => Cobalt-factor III. Cobalt-sirohydrochlorin + S-Adenosyl-L-methionine <=> Cobalt-factor III + S-Adenosyl-L-homocysteine (R05808, EC 2.1.1.151). Catalysed by precorrin-2/cobalt-factor-2 C20-methyltransferase: Dgeo_2358.
5. Cobalt-factor III => Cobalt-precorrin 4. Reaction R11580. No gene is listed for this step.
6. Cobalt-precorrin 4 => Cobalt-precorrin 5A. Cobalt-precorrin 4 + S-Adenosyl-L-methionine <=> Cobalt-precorrin 5A + S-Adenosyl-L-homocysteine (R05810, EC 2.1.1.271). Catalysed by precorrin-4/cobalt-precorrin-4 C11-methyltransferase: Dgeo_2357.
7. Cobalt-precorrin 5A => Cobalt-precorrin 5B. Cobalt-precorrin 5A + H2O <=> Cobalt-precorrin 5B + Acetaldehyde (R07772, EC 3.7.1.12). Catalysed by cobalt-precorrin 5A hydrolase: Dgeo_2356.
8. Cobalt-precorrin 5B => Cobalt-precorrin 6. Cobalt-precorrin 5B + S-Adenosyl-L-methionine <=> Cobalt-precorrin 6 + S-Adenosyl-L-homocysteine (R07773, EC 2.1.1.195). Catalysed by cobalt-precorrin-5B (C1)-methyltransferase: Dgeo_2359.
9. Cobalt-precorrin 6 => Cobalt-dihydro-precorrin 6. Reaction R05812. No gene is listed for this step.
10. Cobalt-dihydro-precorrin 6 => Cobalt-precorrin 7. Reaction R07774. No gene is listed for this step.
11. Cobalt-precorrin 7 => Cobalt-precorrin 8. Cobalt-precorrin 7 + S-Adenosyl-L-methionine <=> Cobalt-precorrin 8 + S-Adenosyl-L-homocysteine (R07775, EC 2.1.1.289). Catalysed by cobalt-precorrin-7 (C5)-methyltransferase: Dgeo_2361.
12. Cobalt-precorrin 8 <=> Cobyrinate (R05814, EC 5.4.99.60). Catalysed by precorrin-8X/cobalt-precorrin-8 methylmutase: Dgeo_2360.
13. Cobyrinate => Cob(II)yrinate a,c diamide. Cobyrinate + 2 L-Glutamine + 2 ATP + 2 H2O <=> Cob(II)yrinate a,c diamide + 2 L-Glutamate + 2 ADP + 2 Orthophosphate (R05815, EC 6.3.5.11). Catalysed by cobyrinic acid a,c-diamide synthase: Dgeo_2349.

## Reaction sequence 3 (genes listed for only part of it)
1. L-Glutamyl-tRNA(Glu) => (S)-4-Amino-5-oxopentanoate. L-Glutamyl-tRNA(Glu) + NADPH + H+ <=> (S)-4-Amino-5-oxopentanoate + tRNA(Glu) + NADP+ (R04109, EC 1.2.1.70). Catalysed by glutamyl-tRNA reductase: Dgeo_2128.
2. (S)-4-Amino-5-oxopentanoate => 5-Aminolevulinate. 5-Aminolevulinate <=> (S)-4-Amino-5-oxopentanoate (R02272, EC 5.4.3.8). Catalysed by glutamate-1-semialdehyde 2,1-aminomutase: Dgeo_1942.
3. 5-Aminolevulinate => Porphobilinogen. 2 5-Aminolevulinate <=> Porphobilinogen + 2 H2O (R00036, EC 4.2.1.24). Catalysed by porphobilinogen synthase: Dgeo_0882.
4. Porphobilinogen => Hydroxymethylbilane. 4 Porphobilinogen + H2O <=> Hydroxymethylbilane + 4 Ammonia (R00084, EC 2.5.1.61). Catalysed by hydroxymethylbilane synthase: Dgeo_0093.
5. Hydroxymethylbilane => Uroporphyrinogen III. Hydroxymethylbilane <=> Uroporphyrinogen III + H2O (R03165, EC 4.2.1.75). Catalysed by uroporphyrinogen-III synthase: Dgeo_2393; uroporphyrinogen III methyltransferase / synthase: Dgeo_2131.
6. Uroporphyrinogen III => Precorrin 2. Reaction R03194 (Dgeo_2131), as in step 1 of reaction sequence 2.
7. Precorrin 2 => Sirohydrochlorin. Reaction R03947 (Dgeo_2129), as in step 2 of reaction sequence 2.
8. Sirohydrochlorin => Siroheme. Reaction R02864. No gene is listed for this step.

## Further reactions
- Precorrin 2 => Precorrin 3A. S-Adenosyl-L-methionine + Precorrin 2 <=> S-Adenosyl-L-homocysteine + Precorrin 3A + H+ (R03948, EC 2.1.1.130). Catalysed by precorrin-2/cobalt-factor-2 C20-methyltransferase: Dgeo_2358.
- Precorrin 4 => Precorrin 5. S-Adenosyl-L-methionine + Precorrin 4 <=> S-Adenosyl-L-homocysteine + Precorrin 5 (R05181, EC 2.1.1.133). Catalysed by precorrin-4/cobalt-precorrin-4 C11-methyltransferase: Dgeo_2357.
- Precorrin 8X <=> Hydrogenobyrinate (R05177, EC 5.4.99.61). Catalysed by precorrin-8X/cobalt-precorrin-8 methylmutase: Dgeo_2360.
- Hydrogenobyrinate => Hydrogenobyrinate a,c diamide. Hydrogenobyrinate + 2 L-Glutamine + 2 ATP + 2 H2O <=> Hydrogenobyrinate a,c diamide + 2 Orthophosphate + 2 L-Glutamate + 2 ADP (R05224, EC 6.3.5.9). Catalysed by cobyrinic acid a,c-diamide synthase: Dgeo_2349.
- Hydrogenobyrinate a,c diamide => Cob(II)yrinate a,c diamide. Hydrogenobyrinate a,c diamide + Cobalt ion + ATP + H2O <=> Cob(II)yrinate a,c diamide + Orthophosphate + ADP + H+ (R05227, EC 6.6.1.2). Catalysed by cobaltochelatase CobN: Dgeo_2352.
- L-Glutamate => L-Glutamyl-tRNA(Glu). tRNA(Glu) + L-Glutamate + ATP <=> L-Glutamyl-tRNA(Glu) + Diphosphate + AMP (R05578, EC 6.1.1.17). Catalysed by glutamyl-tRNA synthetase: Dgeo_1023, Dgeo_1539.
- Siroheme => 12,18-Didecarboxysiroheme. Siroheme <=> 12,18-Didecarboxysiroheme + 2 CO2 (R12000, EC 4.1.1.111). Catalysed by siroheme decarboxylase: Dgeo_2287.
- Cob(I)yrinate a,c diamide => Adenosyl cobyrinate a,c diamide. Cob(I)yrinate a,c diamide + ATP <=> Adenosyl cobyrinate a,c diamide + Triphosphate (R05220, EC 2.5.1.17). Catalysed by cob(I)alamin adenosyltransferase: Dgeo_0666; cob(I)alamin adenosyltransferase: Dgeo_2362.
- Protoporphyrin => Magnesium protoporphyrin. ATP + Protoporphyrin + Magnesium cation + H2O <=> ADP + Orthophosphate + Magnesium protoporphyrin + 2 H+ (R03877, EC 6.6.1.1). Catalysed by magnesium chelatase subunit D: Dgeo_2350; magnesium chelatase subunit I: Dgeo_0412.
- Heme => Heme O. Heme + H2O + trans,trans-Farnesyl diphosphate <=> Heme O + Diphosphate (R07411, EC 2.5.1.141). Catalysed by heme o synthase: Dgeo_0408.
- Heme O => Heme A. Heme O + H2O + 2 Acceptor <=> Heme A + 2 Reduced acceptor (R07412, EC 1.17.99.9). Catalysed by heme a synthase: Dgeo_0409.
- Cob(I)alamin => Cobamide coenzyme. ATP + Cob(I)alamin <=> Triphosphate + Cobamide coenzyme (R01492, EC 2.5.1.17). Catalysed by cob(I)alamin adenosyltransferase: Dgeo_0666; cob(I)alamin adenosyltransferase: Dgeo_2362.
- Cobinamide => Adenosyl cobinamide. ATP + Cobinamide <=> Triphosphate + Adenosyl cobinamide (R07268, EC 2.5.1.17). Catalysed by cob(I)alamin adenosyltransferase: Dgeo_0666; cob(I)alamin adenosyltransferase: Dgeo_2362.

## Other genes on the map
- [EC:6.6.1.1]

The pathway described above: Porphyrin metabolism - Deinococcus geothermalis
KEGG pathway dge00860
Class: Metabolism > Metabolism of cofactors and vitamins

## Modules complete in this genome
- Cobalamin biosynthesis, cobyrinate a,c-diamide => cobalamin (M00122)
